Sterol Biosynthesis in Mycoplasma salivarium ATCC 23064
Subsystem of EMBL GEMs Mycoplasma salivarium ATCC 23064, a genome-scale metabolic model of Mycoplasma salivarium ATCC 23064. It holds 3 reactions.
The model file names no subsystems; reactions are grouped by the subsystem or pathway that their identifiers have in BiGG, VMH, KEGG or MetaCyc, so a group may be only a fragment of its pathway.

reaction | equation | compartment | EC | gene rule | PMID
MEVK4: Mevalonate kinase  utp | UTP + R Mevalonate -> H+ + UDP + R 5 Phosphomevalonate | cytosol | 2.7.1.36 | - | -
PMEVK: Phosphomevalonate kinase | ATP + R 5 Phosphomevalonate -> ADP + R 5 Diphosphomevalonate | cytosol | 2.7.4.2 | - | -
DPMVD: Diphosphomevalonate decarboxylase | ATP + R 5 Diphosphomevalonate -> ADP + CO2 + Isopentenyl diphosphate + Phosphate | cytosol | 4.1.1.33 | - | -